Photosystem I in Sulfuricella denitrificans skB26

Genome GCF_000297055.2 (Betaproteobacteria); 1 of 17 orthologous groups present.

- Ycf37, Photosystem I assembly protein Ycf37, contains TPR repeats (COG5714): SCD_RS06705 (WP_009205867.1, 795 aa), SCD_RS16970 (WP_009206314.1, 367 aa)
Not found in this genome: PsaA (COG5701), PsaB (COG5702), PsaC (COG5703), PsaD (COG5704), PsaE (COG5705), PsaF (COG5706), PsaI (COG5707), PsaJ (COG5708), PsaK (COG5709), PsaL (COG5710), PsaM (COG5711), Ycf4 (COG5712), Ycf3 (COG5713), Ycf33 (COG5715), LHCA5 (COG5743), PsaX (COG5745)
